O-Antigen nucleotide sugar biosynthesis - Xenorhabdus budapestensis
KEGG pathway xbu00541
Organism: Xenorhabdus budapestensis (Prokaryotes > Bacteria > Enterobacteria > Xenorhabdus)
Projected from a reference pathway through KEGG orthologs, so not all of it need apply to this organism.
Class: Metabolism > Glycan biosynthesis and metabolism

Und-P-alpha-L-Ara4N biosynthesis, UDP-Glc => UDP-L-Ara4FN => Und-P-alpha-L-Ara4N (module M00761, complete in this genome)
(1) UDP-glucose => UDP-glucuronate. UDP-glucose + H2O + 2 NAD+ <=> UDP-glucuronate + 2 NADH + 2 H+ (R00286, EC 1.1.1.22). Catalysed by UDPglucose 6-dehydrogenase: HGO23_09555.
(2) UDP-glucuronate => UDP-L-Ara4O. UDP-glucuronate + NAD+ <=> UDP-L-Ara4O + CO2 + NADH + H+ (R07658, EC 1.1.1.305). Catalysed by UDP-4-amino-4-deoxy-L-arabinose formyltransferase / UDP-glucuronic acid dehydrogenase (UDP-4-keto-hexauronic acid decarboxylating): arnA (HGO23_09000).
(3) UDP-L-Ara4O => UDP-L-Ara4N. UDP-L-Ara4O + L-Glutamate <=> UDP-L-Ara4N + 2-Oxoglutarate (R07659, EC 2.6.1.87). Catalysed by UDP-4-amino-4-deoxy-L-arabinose-oxoglutarate aminotransferase: arnB (HGO23_08990).
(4) UDP-L-Ara4N => UDP-L-Ara4FN. 10-Formyltetrahydrofolate + UDP-L-Ara4N <=> Tetrahydrofolate + UDP-L-Ara4FN (R07660, EC 2.1.2.13). Catalysed by UDP-4-amino-4-deoxy-L-arabinose formyltransferase / UDP-glucuronic acid dehydrogenase (UDP-4-keto-hexauronic acid decarboxylating): arnA.
(5) UDP-L-Ara4FN => Undecaprenyl phosphate alpha-L-Ara4FN. UDP-L-Ara4FN + di-trans,poly-cis-Undecaprenyl phosphate <=> Undecaprenyl phosphate alpha-L-Ara4FN + UDP (R07661, EC 2.4.2.53). Catalysed by undecaprenyl-phosphate 4-deoxy-4-formamido-L-arabinose transferase: arnC (HGO23_08995).
(6) Undecaprenyl phosphate alpha-L-Ara4FN => Undecaprenyl phosphate alpha-L-Ara4N. Undecaprenyl phosphate alpha-L-Ara4FN + H2O <=> Undecaprenyl phosphate alpha-L-Ara4N + Formate (R07662, EC 3.5.1.-). Catalysed by undecaprenyl phosphate-alpha-L-ara4FN deformylase: HGO23_09005.

CDP-Tyv biosynthesis, Glc-1P => CDP-Par => CDP-Tyv (module M01029, complete in this genome)
(1) D-Glucose 1-phosphate <=> CDP-glucose. CTP + D-Glucose 1-phosphate <=> Diphosphate + CDP-glucose (R00956, EC 2.7.7.33). Catalysed by glucose-1-phosphate cytidylyltransferase: rfbF (HGO23_18915).
(2) CDP-glucose => CDP-4-dehydro-6-deoxy-D-glucose. CDP-glucose <=> CDP-4-dehydro-6-deoxy-D-glucose + H2O (R02426, EC 4.2.1.45). Catalysed by CDP-glucose 4,6-dehydratase: rfbG (HGO23_18920).
(3) CDP-4-dehydro-6-deoxy-D-glucose => CDP-4-dehydro-3,6-dideoxy-D-glucose. CDP-4-dehydro-3,6-dideoxy-D-glucose + NAD+ + H2O <=> CDP-4-dehydro-6-deoxy-D-glucose + NADH + H+ (R03391, EC 1.17.1.1). Catalysed by CDP-4-dehydro-6-deoxyglucose reductase, E3: HGO23_18910; CDP-4-dehydro-6-deoxyglucose reductase, E1: rfbH (HGO23_18925). Alternatively: CDP-4-dehydro-3,6-dideoxy-D-glucose + NADP+ + H2O <=> CDP-4-dehydro-6-deoxy-D-glucose + NADPH + H+ (R03392, EC 1.17.1.1). Catalysed by CDP-4-dehydro-6-deoxyglucose reductase, E3: HGO23_18910; CDP-4-dehydro-6-deoxyglucose reductase, E1: rfbH.
(4) CDP-4-dehydro-3,6-dideoxy-D-glucose => CDP-3,6-dideoxy-D-glucose. CDP-3,6-dideoxy-D-glucose + NADP+ <=> CDP-4-dehydro-3,6-dideoxy-D-glucose + NADPH + H+ (R04265, EC 1.1.1.342). Catalysed by CDP-paratose synthetase: HGO23_18930.
(5) CDP-3,6-dideoxy-D-glucose <=> CDP-3,6-dideoxy-D-mannose (R04266, EC 5.1.3.10). Catalysed by CDP-paratose 2-epimerase: HGO23_18935.

ADP-LDmanHep biosynthesis, sedoheptulose-7P => ADP-LDmanHep (module M00064, complete in this genome)
(1) Sedoheptulose 7-phosphate <=> D-glycero-beta-D-manno-Heptose 7-phosphate (R05645, EC 5.3.1.28). Catalysed by D-sedoheptulose 7-phosphate isomerase: lpcA (HGO23_14230).
(2) D-glycero-beta-D-manno-Heptose 7-phosphate => D-glycero-beta-D-manno-Heptose 1,7-bisphosphate. ATP + D-glycero-beta-D-manno-Heptose 7-phosphate <=> ADP + D-glycero-beta-D-manno-Heptose 1,7-bisphosphate (R05646, EC 2.7.1.167). Catalysed by D-beta-D-heptose 7-phosphate kinase / D-beta-D-heptose 1-phosphate adenosyltransferase: hldE (HGO23_17075).
(3) D-glycero-beta-D-manno-Heptose 1,7-bisphosphate => D-glycero-beta-D-manno-Heptose 1-phosphate. D-glycero-beta-D-manno-Heptose 1,7-bisphosphate + H2O <=> D-glycero-beta-D-manno-Heptose 1-phosphate + Orthophosphate (R05647, EC 3.1.3.82). Catalysed by D-glycero-D-manno-heptose 1,7-bisphosphate phosphatase: gmhB (HGO23_16515).
(4) D-glycero-beta-D-manno-Heptose 1-phosphate => ADP-D-glycero-beta-D-manno-heptose. ATP + D-glycero-beta-D-manno-Heptose 1-phosphate <=> Diphosphate + ADP-D-glycero-beta-D-manno-heptose (R05644, EC 2.7.7.70). Catalysed by D-beta-D-heptose 7-phosphate kinase / D-beta-D-heptose 1-phosphate adenosyltransferase: hldE.
(5) ADP-D-glycero-beta-D-manno-heptose <=> ADP-L-glycero-beta-D-manno-heptose (R05176, EC 5.1.3.20). Catalysed by ADP-L-glycero-D-manno-heptose 6-epimerase: rfaD (HGO23_19075).

CMP-KDO biosynthesis, ribulose-5P => CMP-KDO (module M00063, complete in this genome)
(1) D-Ribulose 5-phosphate <=> D-Arabinose 5-phosphate. D-Arabinose 5-phosphate <=> D-Ribulose 5-phosphate (R01530, EC 5.3.1.13). Catalysed by arabinose-5-phosphate isomerase: kdsD (HGO23_02025).
(2) D-Arabinose 5-phosphate => 3-Deoxy-D-manno-octulosonate 8-phosphate. 3-Deoxy-D-manno-octulosonate 8-phosphate + Orthophosphate <=> Phosphoenolpyruvate + D-Arabinose 5-phosphate + H2O (R03254, EC 2.5.1.55). Catalysed by 2-dehydro-3-deoxyphosphooctonate aldolase (KDO 8-P synthase): kdsA (HGO23_10855).
(3) 3-Deoxy-D-manno-octulosonate 8-phosphate => 3-Deoxy-D-manno-octulosonate. 3-Deoxy-D-manno-octulosonate 8-phosphate + H2O <=> 3-Deoxy-D-manno-octulosonate + Orthophosphate (R03350, EC 3.1.3.45). Catalysed by 3-deoxy-D-manno-octulosonate 8-phosphate phosphatase (KDO 8-P phosphatase): kdsC (HGO23_02020).
(4) 3-Deoxy-D-manno-octulosonate => CMP-3-deoxy-D-manno-octulosonate. CTP + 3-Deoxy-D-manno-octulosonate <=> Diphosphate + CMP-3-deoxy-D-manno-octulosonate (R03351, EC 2.7.7.38). Catalysed by 3-deoxy-manno-octulosonate cytidylyltransferase (CMP-KDO synthetase): kdsB (HGO23_12335).

dTDP-D-Fuc4NAc biosynthesis, Glc-1P => dTDP-D-Fuc4NAc (module M01025, complete in this genome)
(1) D-Glucose 1-phosphate => dTDP-glucose. dTTP + D-Glucose 1-phosphate <=> Diphosphate + dTDP-glucose (R02328, EC 2.7.7.24). Catalysed by glucose-1-phosphate thymidylyltransferase: rfbA (HGO23_18250).
(2) dTDP-glucose => dTDP-4-oxo-6-deoxy-D-glucose. dTDP-glucose <=> dTDP-4-oxo-6-deoxy-D-glucose + H2O (R06513, EC 4.2.1.46). Catalysed by dTDP-glucose 4,6-dehydratase: rffG (HGO23_18255).
(3) dTDP-4-oxo-6-deoxy-D-glucose => dTDP-4-amino-4,6-dideoxy-D-galactose. dTDP-4-amino-4,6-dideoxy-D-galactose + 2-Oxoglutarate <=> dTDP-4-oxo-6-deoxy-D-glucose + L-Glutamate (R04438, EC 2.6.1.59). Catalysed by dTDP-4-amino-4,6-dideoxygalactose transaminase: rffA (HGO23_18240).
(4) dTDP-4-amino-4,6-dideoxy-D-galactose => dTDP-4-acetamido-4,6-dideoxy-alpha-D-galactose. Acetyl-CoA + dTDP-4-amino-4,6-dideoxy-D-galactose <=> CoA + dTDP-4-acetamido-4,6-dideoxy-alpha-D-galactose (R10142, EC 2.3.1.210). Catalysed by dTDP-4-amino-4,6-dideoxy-D-galactose acyltransferase: rffC (HGO23_18245).

UDP-ManNAcA biosynthesis, UDP-GlcNAc => UDP-ManNAcA (module M01014, complete in this genome)
(1) UDP-N-acetyl-alpha-D-glucosamine <=> UDP-N-acetyl-D-mannosamine (R00420, EC 5.1.3.14). Catalysed by UDP-N-acetylglucosamine 2-epimerase (non-hydrolysing): wecB (HGO23_18265).
(2) UDP-N-acetyl-D-mannosamine => UDP-N-acetyl-D-mannosaminouronate. UDP-N-acetyl-D-mannosamine + 2 NAD+ + H2O <=> UDP-N-acetyl-D-mannosaminouronate + 2 NADH + 2 H+ (R03317, EC 1.1.1.336). Catalysed by UDP-N-acetyl-D-mannosaminuronic acid dehydrogenase: wecC (HGO23_18260).

GDP-DDmanHep biosynthesis, sedoheptulose-7P => GDP-DDmanHep (module M01028, partly present)
(1) Sedoheptulose 7-phosphate <=> D-glycero-alpha-D-manno-Heptose 7-phosphate (R09769, EC 5.3.1.28). Catalysed by D-sedoheptulose 7-phosphate isomerase: lpcA.
(2) D-glycero-alpha-D-manno-Heptose 7-phosphate => D-glycero-alpha-D-manno-Heptose 1,7-bisphosphate. Reaction R09770. No gene is listed for this step.
(3) D-glycero-alpha-D-manno-Heptose 1,7-bisphosphate => D-glycero-alpha-D-manno-Heptose 1-phosphate. D-glycero-alpha-D-manno-Heptose 1,7-bisphosphate + H2O <=> D-glycero-alpha-D-manno-Heptose 1-phosphate + Orthophosphate (R09771, EC 3.1.3.83). Catalysed by D-glycero-D-manno-heptose 1,7-bisphosphate phosphatase: gmhB.
(4) D-glycero-alpha-D-manno-Heptose 1-phosphate => GDP-D-glycero-alpha-D-manno-heptose. Reaction R09772. No gene is listed for this step.

Further reactions
D-Mannose 1-phosphate <=> GDP-mannose. GTP + D-Mannose 1-phosphate <=> Diphosphate + GDP-mannose (R00885, EC 2.7.7.13). Catalysed by mannose-1-phosphate guanylyltransferase: HGO23_18990.
D-Glucose 1-phosphate <=> UDP-glucose. UTP + D-Glucose 1-phosphate <=> Diphosphate + UDP-glucose (R00289, EC 2.7.7.9). Catalysed by UTP--glucose-1-phosphate uridylyltransferase: galU (HGO23_09550).
N-Acetyl-alpha-D-glucosamine 1-phosphate => UDP-N-acetyl-alpha-D-glucosamine. UTP + N-Acetyl-alpha-D-glucosamine 1-phosphate <=> Diphosphate + UDP-N-acetyl-alpha-D-glucosamine (R00416, EC 2.7.7.23). Catalysed by bifunctional UDP-N-acetylglucosamine pyrophosphorylase / glucosamine-1-phosphate N-acetyltransferase: glmU (HGO23_00145).

Modules complete in this genome
CMP-KDO biosynthesis, ribulose-5P => CMP-KDO (M00063)
ADP-LDmanHep biosynthesis, sedoheptulose-7P => ADP-LDmanHep (M00064)
Und-P-alpha-L-Ara4N biosynthesis, UDP-Glc => UDP-L-Ara4FN => Und-P-alpha-L-Ara4N (M00761)
CDP-Tyv biosynthesis, Glc-1P => CDP-Par => CDP-Tyv (M01029)
UDP-ManNAcA biosynthesis, UDP-GlcNAc => UDP-ManNAcA (M01014)
dTDP-D-Fuc4NAc biosynthesis, Glc-1P => dTDP-D-Fuc4NAc (M01025)
